Pathway: RNA degradation - Humibacter sp. BT305
KEGG pathway hum03018
Organism: Humibacter sp. BT305 (Prokaryotes > Bacteria > Actinomycetota > Humibacter)
Genes are placed on KEGG's reference pathway by orthology. The organism may not use every step.
Class: Genetic Information Processing > Folding, sorting and degradation

The correct processing, quality control and turnover of cellular RNA molecules are critical to many aspects in the expression of genetic information. In eukaryotes, two major pathways of mRNA decay exist and both pathways are initiated by poly(A) shortening of the mRNA. In the 5' to 3' pathway, this is followed by decapping which then permits the 5' to 3' exonucleolytic degradation of transcripts. In the 3' to 5' pathway, the exosome, a large multisubunit complex, plays a key role. The exosome exists in archaeal cells, too. In bacteria, endoribonuclease E, a key enzyme involved in RNA decay and processing, organizes a protein complex called degradosome. RNase E or R interacts with the phosphate-dependent exoribonuclease polynucleotide phosphorylase, DEAD-box helicases, and additional factors in the RNA-degrading complex.

[Genes]
  DVJ78_13170: ribonuclease E/G [K08300; EC 3.1.26.12]
  DVJ78_09405: phosphopyruvate hydratase [K01689; EC 4.2.1.11]
  DVJ78_10795: polyribonucleotide nucleotidyltransferase [K00962; EC 2.7.7.8]
  recQ (DVJ78_17390): DNA helicase RecQ [K03654; EC 5.6.2.4]
  DVJ78_10495: RecQ family ATP-dependent DNA helicase [K03654; EC 5.6.2.4]
  DVJ78_10540: transcription termination factor Rho [K03628]
  DVJ78_14110: ribonuclease J [K12574; EC 3.1.-.-]
  DVJ78_03320: molecular chaperone DnaK [K04043]
  groL (DVJ78_15465): chaperonin GroEL [K04077; EC 5.6.1.7]
  DVJ78_15605: RNA degradosome polyphosphate kinase [K00937; EC 2.7.4.1]
  ppk2 (DVJ78_01585): polyphosphate kinase 2 [K22468; EC 2.7.4.34]
  DVJ78_02590: CCA tRNA nucleotidyltransferase [K00970; EC 2.7.7.19]
